A KEGG organism pathway
Organism: Ahrensia marina (Prokaryotes > Bacteria > Alphaproteobacteria > Ahrensia)
Genes are placed on KEGG's reference pathway by orthology. The organism may not use every step.

## Reactions
  trans-Cinnamate => cis-3-(3-Carboxyethenyl)-3,5-cyclohexadiene-1,2-diol. trans-Cinnamate + Oxygen + NADH + H+ <=> cis-3-(3-Carboxyethenyl)-3,5-cyclohexadiene-1,2-diol + NAD+ (R06783, EC 1.14.12.19). Catalysed by 3-phenylpropionate/trans-cinnamate dioxygenase ferredoxin reductase component: ABWH92_16160.
  trans-3-Hydroxycinnamate => trans-2,3-Dihydroxycinnamate. trans-3-Hydroxycinnamate + Oxygen + NADH + H+ <=> trans-2,3-Dihydroxycinnamate + H2O + NAD+ (R06787, EC 1.14.13.127). Catalysed by 3-(3-hydroxy-phenyl)propionate hydroxylase: ABWH92_17555.
  5-Carboxy-2-pentenoyl-CoA => (3S)-3-Hydroxyadipyl-CoA. 5-Carboxy-2-pentenoyl-CoA + H2O <=> (3S)-3-Hydroxyadipyl-CoA (R06942, EC 4.2.1.17). Catalysed by enoyl-CoA hydratase: ABWH92_03420.
  (3S)-3-Hydroxyadipyl-CoA => 3-Oxoadipyl-CoA. (3S)-3-Hydroxyadipyl-CoA + NAD+ <=> 3-Oxoadipyl-CoA + NADH + H+ (R06941, EC 1.1.1.157). Catalysed by 3-hydroxybutyryl-CoA dehydrogenase: ABWH92_05035.
  3-(3-Hydroxyphenyl)propanoic acid => 3-(2,3-Dihydroxyphenyl)propanoate. 3-(3-Hydroxyphenyl)propanoic acid + Oxygen + NADH + H+ <=> 3-(2,3-Dihydroxyphenyl)propanoate + H2O + NAD+ (R06786, EC 1.14.13.127). Catalysed by 3-(3-hydroxy-phenyl)propionate hydroxylase: ABWH92_17555.
  Phenylpropanoate => cis-3-(Carboxy-ethyl)-3,5-cyclo-hexadiene-1,2-diol. Phenylpropanoate + Oxygen + NADH + H+ <=> cis-3-(Carboxy-ethyl)-3,5-cyclo-hexadiene-1,2-diol + NAD+ (R06782, EC 1.14.12.19). Catalysed by 3-phenylpropionate/trans-cinnamate dioxygenase ferredoxin reductase component: ABWH92_16160.
  Phenylpyruvate <=> L-Phenylalanine. L-Phenylalanine + 2-Oxoglutarate <=> Phenylpyruvate + L-Glutamate (R00694, EC 2.6.1.1, 2.6.1.9). Catalysed by aspartate aminotransferase: ABWH92_10070; histidinol-phosphate aminotransferase: hisC (ABWH92_04950).
  D-Phenylalanine => Phenylpyruvate. D-Phenylalanine + H2O + Quinone <=> Phenylpyruvate + Ammonia + Hydroquinone (R01374, EC 1.4.5.1). Catalysed by D-amino-acid dehydrogenase: ABWH92_01515, ABWH92_17035.
  Phenylpyruvate => 2-Hydroxyphenylacetate. Phenylpyruvate + Oxygen <=> 2-Hydroxyphenylacetate + CO2 (R01372, EC 1.13.11.27). Catalysed by 4-hydroxyphenylpyruvate dioxygenase: hppD (ABWH92_03760).
  D-Phenylalanine <=> Phenylpyruvate. D-Phenylalanine + 2-Oxoglutarate <=> Phenylpyruvate + D-Glutamate (R01582, EC 2.6.1.21). Catalysed by D-alanine transaminase: ABWH92_15330.
  2-Phenylacetamide => Phenylacetic acid. 2-Phenylacetamide + H2O <=> Phenylacetic acid + Ammonia (R02540, EC 3.5.1.4). Catalysed by amidase: ABWH92_09180, ABWH92_17695.
  L-Phenylalanine => 2-Phenylacetamide. L-Phenylalanine + Oxygen <=> 2-Phenylacetamide + CO2 (R00698, EC 1.11.1.21). Catalysed by catalase-peroxidase: katG (ABWH92_16170).

The pathway described above: Phenylalanine metabolism - Ahrensia marina
KEGG pathway amax00360
Class: Metabolism > Amino acid metabolism
